A KEGG organism pathway
Organism: Bifidobacterium eulemuris (Prokaryotes > Bacteria > Actinomycetota > Bifidobacterium)
Derived from the reference map by orthology, which does not show that the pathway is active here.

Interactions and regulation (reference wiring, genes placed by orthology):
* Vancomycin is linked to BE0216_01980 [vanSC] (relation type not given).

Genes:
* BE0216_11285: phospho-N-acetylmuramoyl-pentapeptide-transferase [K01000; EC 2.7.8.13]
* alr (BE0216_04495): alanine racemase [K01775; EC 5.1.1.1]
* BE0216_05855: D-alanine--D-alanine ligase [K01921; EC 6.3.2.4]
* BE0216_11280: UDP-N-acetylmuramoyl-tripeptide--D-alanyl-D-alanine ligase [K01929; EC 6.3.2.10]
* BE0216_11300: UDP-N-acetylglucosamine--N-acetylmuramyl-(pentapeptide) pyrophosphoryl-undecaprenol N-acetylglucosamine transferase [K02563; EC 2.4.1.227]
* BE0216_01970: M15 family metallopeptidase [K07260; EC 3.4.17.14]
* BE0216_01980: HAMP domain-containing histidine kinase [K18350; EC 2.7.13.3]

Name of this pathway: Vancomycin resistance - Bifidobacterium eulemuris
KEGG pathway beu01502
Class: Human Diseases > Drug resistance: antimicrobial

Vancomycin (VCM) is a glycopeptide antibiotic agent that inhibits the synthesis of peptidolgycan in the production of bacterial cell walls. It is active in most Gram-positive bacteria and acts by binding to the D-Ala-D-Ala C-terminus of pentapeptide, thus blocking the addition of subunits to the peptidoglycan backbone. The resistance to VCM was first described among enterococci in the late 1980s in Europe. Subsequently, vancomycin-resistant enteococci (VRE) have been observed in many countries. The genes encoding resistance are carried on plasmids that can tranfer themselves from cell to cell and on tranponsons that can jump from plamids to the chromosome. Up to now, at least six resistance operon types are characterized, namely VanA, VanB, VanC, VanD, VanE and VanG. The VanA and VanB operons are detected on plasmids or in the chromosome, whereas the rest are found in the chromosome. In addition, Streptomyces, which is non-pathogenic, non-glycopeptide-producing actinomycete, also shows high-level resistance to VCM. In Streptomyces, novel genes (vanK and vanJ) are characterized with no counterparts found in the resistance clusters of pathogenic bacteria. The expression of vancomycin resistance pathway is induced by the VanS-VanR two component system, and D-Ala-D-Lac or D-Ala-D-Ser dipsipeptides are formed in place of D-Ala-D-Ala dipeptide. Thus, VCM cannot bind to pentadepsipeptide[D-Lac] or pentadepsipeptide[D-Ser]. The D-Ala-D-Lac variation shows high levels of resistance to VCM, especially in VanA type, wheras the D-Ala-D-Ser variation shows low levels of resistance. The modified pepidoglycan can interact with cross-linking enzymes (PBPs), thus cell wall is successfully formed.
